Organism: Luteitalea pratensis DSM 100886, genome GCF_001618865.1 (Acidobacteriota); 7 of 9 orthologous groups of one pathway present.

- FolE, GTP cyclohydrolase I (COG0302; EC 3.5.4.16): LuPra_RS23560 (WP_110173024.1, 179 aa)
- NIF3, GTP cyclohydrolase II (COG0327; EC 3.5.4.16): LuPra_RS05040 (WP_110169742.1, 284 aa)
- PhoA, Alkaline phosphatase (COG1785; EC 3.1.3.1): LuPra_RS06310 (WP_110169959.1, 647 aa), LuPra_RS06315 (WP_110169960.1, 379 aa)
- FolK, 7,8-dihydro-6-hydroxymethylpterin-pyrophosphokinase (COG0801; EC 2.7.6.3): LuPra_RS21315 (WP_110172618.1, 158 aa)
- FolP, Dihydropteroate synthase (COG0294; EC 2.5.1.15): LuPra_RS03040 (WP_234800697.1, 295 aa)
- FolC, Folylpolyglutamate synthase/Dihydrofolate synthase (COG0285; EC 6.3.2.12;EC 6.3.2.17): LuPra_RS29100 (WP_110174018.1, 435 aa)
- FolA, Dihydrofolate reductase (COG0262; EC 1.5.1.3): LuPra_RS00295 (WP_110168911.1, 179 aa), LuPra_RS00620 (WP_110168969.1, 195 aa), LuPra_RS00895 (WP_110169020.1, 178 aa), LuPra_RS02180 (WP_110169244.1, 190 aa), LuPra_RS05045 (WP_110169743.1, 185 aa), LuPra_RS05725 (WP_110169856.1, 176 aa)
Not found in this genome: FolE2 (COG1469), FolB (COG1539)

Pathway or system: Folate biosynthesis.
